Target: KIF20A
Organism: Homo sapiens
Evidence: text mining, prediction, high-throughput screens or automatic expansion of pathway diagrams; not curated as such by hand
Identifier: O95235
Protein name: Kinesin-like protein KIF20A

Text-mined or predicted regulation:
- Transcription factors without a cited paper, each regulates transcription of KIF20A: CEBPA, CTCF, FOXA1, SPI1, TFAP2C [PAZAR, DoRothEA confidence D]; E2F4 [ENCODE-proximal, PAZAR, ReMap, DoRothEA confidence B]; NFYB [ReMap, DoRothEA confidence D]; STAT3 [ENCODE-proximal]